Glyoxylate and dicarboxylate metabolism - Parasphingopyxis algicola
KEGG pathway palg00630
Organism: Parasphingopyxis algicola (Prokaryotes > Bacteria > Alphaproteobacteria > Parasphingopyxis)
Projected from a reference pathway through KEGG orthologs, so not all of it need apply to this organism.
Class: Metabolism > Carbohydrate metabolism

## Glyoxylate cycle (module M00012, complete in this genome)
Step 1: Acetyl-CoA + Oxaloacetate <=> Citrate. Citrate + CoA <=> Acetyl-CoA + H2O + Oxaloacetate (R00351, EC 2.3.3.1). Catalysed by citrate synthase: HFP57_04525.
Step 2: Citrate <=> cis-Aconitate. Citrate <=> cis-Aconitate + H2O (R01325, EC 4.2.1.3). Catalysed by aconitate hydratase A / 2-methylisocitrate dehydratase: acnA (HFP57_13610).
Step 3: cis-Aconitate <=> Isocitrate. Isocitrate <=> cis-Aconitate + H2O (R01900, EC 4.2.1.3). Catalysed by aconitate hydratase A / 2-methylisocitrate dehydratase: acnA.
Step 4: Isocitrate => Glyoxylate. Isocitrate <=> Succinate + Glyoxylate (R00479, EC 4.1.3.1). Catalysed by isocitrate/methylisocitrate lyase: aceA (HFP57_13125).
Step 5: Acetyl-CoA + Glyoxylate => (S)-Malate. (S)-Malate + CoA <=> Acetyl-CoA + H2O + Glyoxylate (R00472, EC 2.3.3.9). Catalysed by malate synthase: HFP57_02595. Alternatively: L-Malyl-CoA <=> Acetyl-CoA + Glyoxylate (R00473). No gene is listed for this reaction. Then: L-Malyl-CoA + H2O <=> (S)-Malate + CoA (R10612, EC 3.1.2.30). Catalysed by (3S)-malyl-CoA thioesterase: HFP57_06190.
Step 6: (S)-Malate <=> Oxaloacetate. (S)-Malate + NAD+ <=> Oxaloacetate + NADH + H+ (R00342, EC 1.1.1.37). Catalysed by malate dehydrogenase: mdh (HFP57_08820).

## Propanoyl-CoA metabolism, propanoyl-CoA => succinyl-CoA (module M00741, complete in this genome)
Step 1: Propanoyl-CoA => (S)-Methylmalonyl-CoA. ATP + Propanoyl-CoA + HCO3- <=> ADP + Orthophosphate + (S)-Methylmalonyl-CoA (R01859, EC 6.4.1.3). Catalysed by propionyl-CoA carboxylase alpha subunit: HFP57_05680; propionyl-CoA carboxylase beta subunit: HFP57_05720.
Step 2: (S)-Methylmalonyl-CoA => (R)-Methylmalonyl-CoA. (R)-Methylmalonyl-CoA <=> (S)-Methylmalonyl-CoA (R02765, EC 5.1.99.1). Catalysed by methylmalonyl-CoA/ethylmalonyl-CoA epimerase: mce (HFP57_05705).
Step 3: (R)-Methylmalonyl-CoA <=> Succinyl-CoA (R00833, EC 5.4.99.2). Catalysed by methylmalonyl-CoA mutase: scpA (HFP57_05695).

## Ethylmalonyl pathway (module M00373, partly present)
Step 1: Acetyl-CoA => Acetoacetyl-CoA. 2 Acetyl-CoA <=> CoA + Acetoacetyl-CoA (R00238, EC 2.3.1.9). Catalysed by acetyl-CoA C-acetyltransferase: HFP57_02395, HFP57_02450, HFP57_05920, HFP57_14395, HFP57_14690.
Step 2: Acetoacetyl-CoA => (R)-3-Hydroxybutanoyl-CoA. (R)-3-Hydroxybutanoyl-CoA + NADP+ <=> Acetoacetyl-CoA + NADPH + H+ (R01977, EC 1.1.1.36). Catalysed by acetoacetyl-CoA reductase: phbB (HFP57_13870).
Step 3: (R)-3-Hydroxybutanoyl-CoA => Crotonoyl-CoA. Reaction R03027. No gene is listed for this step.
Step 4: Crotonoyl-CoA => (2S)-Ethylmalonyl-CoA. Reaction R09291. No gene is listed for this step.
Step 5: (2S)-Ethylmalonyl-CoA <=> (2R)-Ethylmalonyl-CoA (R09979, EC 5.1.99.1). Catalysed by methylmalonyl-CoA/ethylmalonyl-CoA epimerase: mce.
Step 6: (2R)-Ethylmalonyl-CoA => (2S)-Methylsuccinyl-CoA. Reaction R09292. No gene is listed for this step.
Step 7: (2S)-Methylsuccinyl-CoA => 2-Methylfumaryl-CoA. Reaction R09293. No gene is listed for this step.
Step 8: 2-Methylfumaryl-CoA => L-erythro-3-Methylmalyl-CoA. Reaction R05076. No gene is listed for this step.
Step 9: L-erythro-3-Methylmalyl-CoA => Propanoyl-CoA + Glyoxylate. Reaction R00934. No gene is listed for this step.
Step 10: Glyoxylate <=> L-Malyl-CoA. Reaction R00473. No gene is listed for this step.
Step 11: L-Malyl-CoA => (S)-Malate. Reaction R10612 (HFP57_06190), as in step 5 of module M00012.
Step 12: From the product of step 9: Propanoyl-CoA => (S)-Methylmalonyl-CoA. Reaction R01859 (HFP57_05680, HFP57_05720), as in step 1 of module M00741.
Step 13: (S)-Methylmalonyl-CoA => (R)-Methylmalonyl-CoA. Reaction R02765 (mce), as in step 2 of module M00741.
Step 14: (R)-Methylmalonyl-CoA => Succinyl-CoA. Reaction R00833 (scpA), as in step 3 of module M00741.

## Further reactions
2-Phosphoglycolate => Glycolate. 2-Phosphoglycolate + H2O <=> Glycolate + Orthophosphate (R01334, EC 3.1.3.18). Catalysed by phosphoglycolate phosphatase: HFP57_06055, HFP57_12735.
Glycine => L-Serine. 5,10-Methylenetetrahydrofolate + Glycine + H2O <=> Tetrahydrofolate + L-Serine (R00945, EC 2.1.2.1). Catalysed by glycine hydroxymethyltransferase: HFP57_04985.
Hydroxypyruvate => D-Glycerate. D-Glycerate + NAD+ <=> Hydroxypyruvate + NADH + H+ (R01388, EC 1.1.1.26). Catalysed by glyoxylate reductase: HFP57_01735.
Glycine => Ammonia. Glycine + Tetrahydrofolate + NAD+ <=> 5,10-Methylenetetrahydrofolate + Ammonia + CO2 + NADH + H+ (R01221, EC 1.4.1.27). Catalysed by glycine cleavage system P protein (glycine dehydrogenase) subunit 1: HFP57_05300; glycine cleavage system P protein (glycine dehydrogenase) subunit 2: HFP57_05295; dihydrolipoyl dehydrogenase: lpdA (HFP57_08790), lpdA (HFP57_14990); glycine cleavage system T protein (aminomethyltransferase): gcvT (HFP57_05310); glycine cleavage system H protein: gcvH (HFP57_05305).
Formate <=> CO2. Formate + NAD+ <=> H+ + CO2 + NADH (R00519, EC 1.17.1.9). Catalysed by formate dehydrogenase major subunit: fdhF (HFP57_16565).
Glycolate <=> Glyoxylate. Glycolate + NAD+ <=> Glyoxylate + NADH + H+ (R00717, EC 1.1.1.26). Catalysed by glyoxylate reductase: HFP57_01735.
L-Glutamate => L-Glutamine. ATP + L-Glutamate + Ammonia <=> ADP + Orthophosphate + L-Glutamine (R00253, EC 6.3.1.2). Catalysed by glutamine synthetase: glnA (HFP57_17810).
Acetate => Acetyl-CoA. ATP + Acetate + CoA <=> AMP + Diphosphate + Acetyl-CoA (R00235, EC 6.2.1.1). Catalysed by acetyl-CoA synthetase: acs (HFP57_07165), acs (HFP57_13985).
N-Formylderivatives => Formate. Formamide + H2O <=> Formate + Ammonia (R00524, EC 3.5.1.49). Catalysed by formamidase: HFP57_08515.

## Modules complete in this genome
Glyoxylate cycle (M00012)
Propanoyl-CoA metabolism, propanoyl-CoA => succinyl-CoA (M00741)
Glycine cleavage system (M00621)
